Organism: Streptomyces luteoverticillatus. Proteins placed by automatic annotation (unreviewed entries).

Sub-pathway: N-formimidoyl-L-glutamate from L-histidine
Step 1 of 3: histidine ammonia-lyase (EC 4.3.1.3). Genes: hutH (EKH77_20115, A0A3S9PLL6)
  L-histidine = trans-urocanate + NH4(+) [RHEA:21232]
Step 2 of 3: urocanate hydratase (EC 4.2.1.49). Genes: hutU (EKH77_12505, A0A3Q9FWD6)
  4-imidazolone-5-propanoate = trans-urocanate + H2O [RHEA:13101]
Step 3 of 3: imidazolonepropionase (EC 3.5.2.7). Genes: hutI (EKH77_12490, A0A3Q9FZ89)
  4-imidazolone-5-propanoate + H2O = N-formimidoyl-L-glutamate [RHEA:23660]

Pathway: L-histidine degradation into L-glutamate (amino-acid degradation) in Streptomyces luteoverticillatus.
